Teichoic acid biosynthesis - Shewanella yunxiaonensis
KEGG pathway syk00552
Organism: Shewanella yunxiaonensis (Prokaryotes > Bacteria > other Gammaproteobacteria > Shewanella)
Derived from the reference map by orthology, which does not show that the pathway is active here.
Class: Metabolism > Glycan biosynthesis and metabolism

## Reactions
- di-trans,poly-cis-Undecaprenyl diphosphate => di-trans,poly-cis-Undecaprenyl phosphate. di-trans,poly-cis-Undecaprenyl diphosphate + H2O <=> di-trans,poly-cis-Undecaprenyl phosphate + Orthophosphate (R05627, EC 3.6.1.27). Catalysed by undecaprenyl-diphosphatase: KDN34_12155; undecaprenyl-diphosphatase: KDN34_15695.
- CDP-glycerol + 4-O-[(2R)-1-Glycerophospho]-N-acetyl-beta-D-mannosaminyl-(1->4)-N-acetyl-alpha-D-glucosaminyl-diphospho-ditrans,octacis-undecaprenol => PolyGroP-WTA. n CDP-glycerol + 4-O-[(2R)-1-Glycerophospho]-N-acetyl-beta-D-mannosaminyl-(1->4)-N-acetyl-alpha-D-glucosaminyl-diphospho-ditrans,octacis-undecaprenol <=> n CMP + PolyGroP-WTA (R12861, EC 2.7.8.12). Catalysed by CDP-glycerol glycerophosphotransferase: KDN34_05445.
- UDP-N-acetyl-alpha-D-glucosamine => UDP-2-acetamido-4-dehydro-2,6-dideoxyglucose. UDP-N-acetyl-alpha-D-glucosamine <=> UDP-2-acetamido-4-dehydro-2,6-dideoxyglucose + H2O (R10266, EC 4.2.1.135). Catalysed by UDP-N-acetylglucosamine 4,6-dehydratase: KDN34_05500.
